Protein neddylation in Ceratobasidium theobromae

Class: Protein modification. Proteins placed by automatic annotation (unreviewed entries).

Other members. Genes: CTheo_2048 (A0A5N5QS48)
